Pathway: Nucleotide excision repair - Paracoccus aerodenitrificans
KEGG pathway paez03420
Organism: Paracoccus aerodenitrificans (Prokaryotes > Bacteria > Alphaproteobacteria > Paracoccus)
The steps and any description are KEGG's general ones. This genome's genes are matched to them by orthology.
Class: Genetic Information Processing > Replication and repair

Genes
  mfd (PAE61_09655): transcription-repair coupling factor [K03723; EC 5.6.2.4]
  uvrA (PAE61_11455): excinuclease ABC subunit UvrA [K03701]
  uvrB (PAE61_05990): excinuclease ABC subunit UvrB [K03702]
  uvrC (PAE61_13325): excinuclease ABC subunit UvrC [K03703]
  PAE61_05115: UvrD-helicase domain-containing protein [K03657; EC 5.6.2.4]
  PAE61_12415: UvrD-helicase domain-containing protein [K03657; EC 5.6.2.4]
  polA (PAE61_09805): DNA polymerase I [K02335; EC 2.7.7.7]
  ligA (PAE61_08500): NAD-dependent DNA ligase LigA [K01972; EC 6.5.1.2]
